Glycerophospholipid metabolism in Kribbella capetownensis

Class: Membrane lipid metabolism. Proteins placed by automatic annotation (unreviewed entries).

Member: glycerol-3-phosphate dehydrogenase [NAD(P)(+)] (EC 1.1.1.94); glycerol-3-phosphate dehydrogenase (NAD(+)) (EC 1.1.1.8). Genes: gpsA (E0H75_33950, A0A4R0JCL8)
  sn-glycerol 3-phosphate + NAD(+) = dihydroxyacetone phosphate + NADH + H(+) [RHEA:11092]
  sn-glycerol 3-phosphate + NADP(+) = dihydroxyacetone phosphate + NADPH + H(+) [RHEA:11096]
